Pentose and glucuronate interconversions - Shewanella bicestrii
KEGG pathway sbj00040
Organism: Shewanella bicestrii (Prokaryotes > Bacteria > other Gammaproteobacteria > Shewanella)
Genes are placed on KEGG's reference pathway by orthology. The organism may not use every step.
Class: Metabolism > Carbohydrate metabolism

[Reactions]
UDP-glucose <=> UDP-glucuronate. UDP-glucose + H2O + 2 NAD+ <=> UDP-glucuronate + 2 NADH + 2 H+ (R00286, EC 1.1.1.22). Catalysed by UDPglucose 6-dehydrogenase: CF168_20645.
D-Glucose 1-phosphate => UDP-glucose. UTP + D-Glucose 1-phosphate <=> Diphosphate + UDP-glucose (R00289, EC 2.7.7.9). Catalysed by UTP--glucose-1-phosphate uridylyltransferase: galU (CF168_06985).
D-Xylose => D-Xylonolactone. D-Xylose + NAD+ <=> D-Xylonolactone + NADH + H+ (R01429, EC 1.1.1.175). Catalysed by D-xylose 1-dehydrogenase: CF168_10355.
D-Ribulose 5-phosphate <=> D-Xylulose 5-phosphate (R01529, EC 5.1.3.1). Catalysed by ribulose-phosphate 3-epimerase: CF168_01370.
D-Ribulose <=> D-Ribulose 5-phosphate. ATP + D-Ribulose <=> ADP + D-Ribulose 5-phosphate (R01526, EC 2.7.1.16). Catalysed by L-ribulokinase: CF168_10390.
L-Arabinose <=> L-Ribulose (R01761, EC 5.3.1.4). Catalysed by L-arabinose isomerase: CF168_10380.
L-Ribulose <=> L-Ribulose 5-phosphate. ATP + L-Ribulose <=> ADP + L-Ribulose 5-phosphate (R02439, EC 2.7.1.16). Catalysed by L-ribulokinase: CF168_10390.
L-Ribulose 5-phosphate <=> D-Xylulose 5-phosphate (R05850, EC 5.1.3.4). Catalysed by L-ribulose-5-phosphate 4-epimerase: araD (CF168_10385).
